L-citrulline biosynthesis

Organism: Miscanthus sinensis
Source: MsinensisCyc enzyme list, placed on PMN pathways by enzyme name (computationally predicted pathway/genome database)

Identifier: CITRULBIO-PWY
Pathway class: L-citrulline Biosynthesis
Linked pathways: L-proline -> L-proline biosynthesis I; L-glutamine -> L-glutamine biosynthesis I
Evidence in the reference record: computational

Summary (from the reference record of this pathway):
General Information: L-citrulline is a non-standard amino acid that is not normally incorporated into proteins during protein synthesis. The name citrulline was coined in 1930 from Citrullus lanatus var lanatus, the Latin name of the watermelon, from which it was first isolated. Citrulline might be an import metabolite involved in the shuttling of nitrogen between the mitochondrion and chloroplast. The existence of an ornithine-citrulline shuttle has been speculated. This shuttle would allow the safe transport of the toxic metabolite ammonia in the form of amino acids. The ornithine-citrulline shuttle also provides a means for the transport of carbon dioxide from mitochondria to plastids [PMID 16143558]. L-ornithine is an important precursor in the biosynthesis of polyamines. Note on the pathway's relevance in Arabidopsis: To the best of our knowledge, the pathway presented here has not been confirmed although all the steps of which it is composed have enzymes associated to them (experimentally demonstrated or not). For this reason, we have kept this pathway in the database until further evidence proves or disprove its existence. In plants, the conversion of L-glutamate to L-glutamate-5-semialdehyde is catalyzed by a bifunctional enzyme, δ1-pyrroline-5-carboxylate synthetase, that has both γ-glutamyl kinase and γ-glutamyl phosphate reductase activities [PMID 9223347].

Reactions in order:
1. L-glutamine + H2O => L-glutamate + ammonia + H+ (EC 3.5.1.38, 3.5.1.2; GLUTAMIN-RXN)
   enzyme: glutaminase, encoded by Misin07G461900, Misin18G117100, Misin11G026100, Misin11G023600, Misin16G241600, Misin11G269000, Misin11G025700, Misin06G023100, Misin06G168300, Misin08G257500, Misin07G027800, Misin06G203900, Misin07G086300, MisinT090500, MisinT090400, Misin15G133600, Misin08G026800, Misin07G171300, Misin05G171800, Misin15G039700, Misin15G148300, Misin02G241900, Misin02G380200, Misin15G078600, Misin15G111700, Misin15G055600, Misin08G275100, Misin15G168700, Misin05G191200, Misin15G133700, Misin05G021300, Misin08G000800, Misin12G031900, Misin12G282300, MisinT286100, Misin05G230900, Misin12G246400, Misin19G116200, Misin02G114500, Misin01G239400, Misin04G382000, Misin01G382700, Misin04G382100, Misin19G277900, MisinT091200, Misin05G214100, Misin04G158300, Misin02G396700, Misin10G119500, Misin10G124700, Misin14G007100, Misin03G268300, Misin14G125400, Misin01G411400, Misin17G249200, Misin14G153900, Misin17G121000, Misin17G233800, Misin17G233900, Misin09G211200, Misin09G144600, Misin17G222000, Misin17G234100, Misin06G224900, Misin07G192900, Misin11G232500, Misin16G234800, Misin11G025900
2. L-glutamate + ATP => γ-L-glutamyl 5-phosphate + ADP (EC 2.7.2.11; GLUTKIN-RXN)
   enzyme: glutamate 5-kinase, encoded by Misin05G338300, Misin17G166600, Misin16G155900
3. γ-L-glutamyl 5-phosphate + NADPH + H+ => L-glutamate 5-semialdehyde + phosphate + NADP+ (EC 1.2.1.41; GLUTSEMIALDEHYDROG-RXN)
   enzyme: glutamate-5-semialdehyde dehydrogenase, encoded by Misin05G338300, Misin17G166600, Misin16G155900
4. an electron-transfer quinone + L-proline [in] => an electron-transfer quinol + H+ [in] + (S)-1-pyrroline-5-carboxylate [in] (EC 1.5.5.2; RXN-14903; location: inner membrane (sensu Gram-negative Bacteria))
   enzyme: proline dehydrogenase, encoded by Misin02G277500
5. H+ + H2O + (S)-1-pyrroline-5-carboxylate <=> L-glutamate 5-semialdehyde (SPONTPRO-RXN; spontaneous)
6. L-glutamate + L-glutamate 5-semialdehyde => L-ornithine + 2-oxoglutarate (EC 2.6.1.13; ORNITHINE-GLU-AMINOTRANSFERASE-RXN)
   enzyme: ornithine aminotransferase, encoded by Misin02G133000, Misin01G134500
   follows step 3
7. H2O + L-arginine => urea + L-ornithine (EC 3.5.3.1; ARGINASE-RXN)
   enzyme: arginase, encoded by Misin11G003600, Misin12G005200
8. L-ornithine + carbamoyl phosphate <=> H+ + L-citrulline + phosphate (EC 2.1.3.3; ORNCARBAMTRANSFER-RXN)
   enzyme: ornithine carbamoyltransferase, encoded by Misin08G255400, Misin07G459800
   follows step 6

Genes (78): Misin07G461900, Misin18G117100, Misin11G026100, Misin11G023600, Misin16G241600, Misin11G269000, Misin11G025700, Misin06G023100, Misin06G168300, Misin08G257500, Misin07G027800, Misin06G203900, Misin07G086300, MisinT090500, MisinT090400, Misin15G133600, Misin08G026800, Misin07G171300, Misin05G171800, Misin15G039700, Misin15G148300, Misin02G241900, Misin02G380200, Misin15G078600, Misin15G111700, Misin15G055600, Misin08G275100, Misin15G168700, Misin05G191200, Misin15G133700, Misin05G021300, Misin08G000800, Misin12G031900, Misin12G282300, MisinT286100, Misin05G230900, Misin12G246400, Misin19G116200, Misin02G114500, Misin01G239400, Misin04G382000, Misin01G382700, Misin04G382100, Misin19G277900, MisinT091200, Misin05G214100, Misin04G158300, Misin02G396700, Misin10G119500, Misin10G124700, Misin14G007100, Misin03G268300, Misin14G125400, Misin01G411400, Misin17G249200, Misin14G153900, Misin17G121000, Misin17G233800, Misin17G233900, Misin09G211200, Misin09G144600, Misin17G222000, Misin17G234100, Misin06G224900, Misin07G192900, Misin11G232500, Misin16G234800, Misin11G025900, Misin05G338300, Misin17G166600, Misin16G155900, Misin02G277500, Misin02G133000, Misin01G134500, Misin11G003600, Misin12G005200, Misin08G255400, Misin07G459800
